L-isoleucine biosynthesis in Vibrio ruber DSM 16370

Class: Amino-acid biosynthesis. Proteins placed by automatic annotation (unreviewed entries).

Sub-pathway: 2-oxobutanoate from L-threonine
Step 1 of 1: threonine ammonia-lyase (EC 4.3.1.19). Genes: ilvA (VR7878_01846, A0A1R4LJC5)
  L-threonine = 2-oxobutanoate + NH4(+) [RHEA:22108]

Sub-pathway: L-isoleucine from 2-oxobutanoate
Step 1 of 4: acetolactate synthase (EC 2.2.1.6). Genes: ilvH (VR7878_00149, A0A1R4L8X4), ilvI (VR7878_00148, A0A1R4L918), ilvG (VR7878_01850, A0A1R4LJ13)
  2 pyruvate + H(+) = (2S)-2-acetolactate + CO2 [RHEA:25249]
Step 2 of 4: ketol-acid reductoisomerase (NADP(+)) (EC 1.1.1.86); ketol-acid reductoisomerase [NAD(P)(+)] (EC 1.1.1.383). Genes: ilvC (VR7878_02143, A0A1R4LL11)
  (2R)-2,3-dihydroxy-3-methylbutanoate + NADP(+) = (2S)-2-acetolactate + NADPH + H(+) [RHEA:22068]
  (2R,3R)-2,3-dihydroxy-3-methylpentanoate + NADP(+) = (S)-2-ethyl-2-hydroxy-3-oxobutanoate + NADPH + H(+) [RHEA:13493]
Step 3 of 4: dihydroxy-acid dehydratase (EC 4.2.1.9). Genes: ilvD (VR7878_01847, A0A1R4LJY7)
  (2R,3R)-2,3-dihydroxy-3-methylpentanoate = (S)-3-methyl-2-oxopentanoate + H2O [RHEA:27694]
  (2R)-2,3-dihydroxy-3-methylbutanoate = 3-methyl-2-oxobutanoate + H2O [RHEA:24809]
Step 4 of 4: branched-chain-amino-acid transaminase (EC 2.6.1.42). Genes: ilvE_2 (VR7878_03157, A0A1R4LQV7)
  L-isoleucine + 2-oxoglutarate = (S)-3-methyl-2-oxopentanoate + L-glutamate [RHEA:24801]
  L-leucine + 2-oxoglutarate = 4-methyl-2-oxopentanoate + L-glutamate [RHEA:18321]
  L-valine + 2-oxoglutarate = 3-methyl-2-oxobutanoate + L-glutamate [RHEA:24813]
Step 4 of 4: branched-chain-amino-acid transaminase (EC 2.6.1.42). Genes: ilvE_1 (VR7878_01848, A0A1R4LJR7)
  L-isoleucine + 2-oxoglutarate = (S)-3-methyl-2-oxopentanoate + L-glutamate [RHEA:24801]
  L-valine + 2-oxoglutarate = 3-methyl-2-oxobutanoate + L-glutamate [RHEA:24813]
  L-leucine + 2-oxoglutarate = 4-methyl-2-oxopentanoate + L-glutamate [RHEA:18321]
